L-threonine degradation via oxydo-reductase pathway in Allomuricauda ruestringensis DSM 13258

Class: Amino-acid degradation. Proteins placed by automatic annotation (unreviewed entries).

Sub-pathway: glycine from L-threonine
Step 2 of 2: glycine C-acetyltransferase (EC 2.3.1.29). Genes: kbl (Murru_1215, G2PNS3)
  glycine + acetyl-CoA = (2S)-2-amino-3-oxobutanoate + CoA [RHEA:20736]
